Organism: Rattus norvegicus (translated from human by orthology)
Evidence: text mining, prediction, high-throughput screens or automatic expansion of pathway diagrams; not curated as such by hand

Text-mined or predicted regulation:
1. Transcription factors without a cited paper, each regulates transcription of [this gene product]: A6KC47 [PAZAR, ReMap, DoRothEA confidence B]; Bdp1, Ep300, Gtf2b, Polr3a, Taf1, Tbp [ENCODE-proximal]; Egr1, Esr1, Ets1, Fos, Gata3, Hnf4a, Prdm14, Spi1, Tal1, Tfap2c [PAZAR, DoRothEA confidence D]; Hbp1, Mbd1, Nfatc1, Zhx2 [ReMap, DoRothEA confidence D]

Target: A6JQ57
Identifier: A6JQ57